Exchange and demand reactions in Roseburia lenta
Subsystem of 2763061.3 (emmamglass/ProbioticsAndWomensHealth), a genome-scale metabolic model of Roseburia lenta. It holds 49 reactions.

Boundary reactions, extracellular, both ways: Na+; Trithionate; L-Phenylalanine; Phosphate; Nicotinamide; Pyridoxol; L-Histidine; Deoxycytidine; Thiamin; Co2+; Folate; Mn2+; L-Proline; Sulfate; Cl-; L-Valine; Deoxyuridine; Nitrate; L-Tryptophan; Mg; Fe2+; L-Methionine; Ca2+; Riboflavin; L-Glutamate; BIOT; Inosine; L-Leucine; K+; L-Tyrosine; PAN; H2O; H+; Nitrite; Menaquinol 8; D-glucose-6-phosphate; L-Alanine; L-Arginine; L-Asparagine; L-Aspartate; L-Cysteine; L-Glutamine; Glycine; L-Isoleucine; L-Lysine; L-Serine; L-Threonine; D-Glucose.

Boundary reactions, cytosol, leaves the system: Biomass.